A KEGG organism pathway
Organism: Fulvivirga ulvae (Prokaryotes > Bacteria > Bacteroidota > Fulvivirga)
Projected from a reference pathway through KEGG orthologs, so not all of it need apply to this organism.

## Reaction sequence 1
1. 5-Phospho-alpha-D-ribose 1-diphosphate <=> 1-(5-Phospho-D-ribosyl)-ATP. 1-(5-Phospho-D-ribosyl)-ATP + Diphosphate <=> ATP + 5-Phospho-alpha-D-ribose 1-diphosphate (R01071, EC 2.4.2.17). Catalysed by ATP phosphoribosyltransferase: hisG (LVD17_18860).
2. 1-(5-Phospho-D-ribosyl)-ATP => Phosphoribosyl-AMP. 1-(5-Phospho-D-ribosyl)-ATP + H2O <=> Phosphoribosyl-AMP + Diphosphate (R04035, EC 3.6.1.31). Catalysed by phosphoribosyl-AMP cyclohydrolase / phosphoribosyl-ATP pyrophosphohydrolase: hisIE (LVD17_18825).
3. Phosphoribosyl-AMP => 5-(5-Phospho-D-ribosylaminoformimino)-1-(5-phosphoribosyl)-imidazole-4-carboxamide. Phosphoribosyl-AMP + H2O <=> 5-(5-Phospho-D-ribosylaminoformimino)-1-(5-phosphoribosyl)-imidazole-4-carboxamide (R04037, EC 3.5.4.19). Catalysed by phosphoribosyl-AMP cyclohydrolase / phosphoribosyl-ATP pyrophosphohydrolase: hisIE.
4. 5-(5-Phospho-D-ribosylaminoformimino)-1-(5-phosphoribosyl)-imidazole-4-carboxamide <=> N-(5'-Phospho-D-1'-ribulosylformimino)-5-amino-1-(5''-phospho-D-ribosyl)-4-imidazolecarboxamide (R04640, EC 5.3.1.16). Catalysed by phosphoribosylformimino-5-aminoimidazole carboxamide ribotide isomerase: LVD17_08190, hisA (LVD17_18835).
5. N-(5'-Phospho-D-1'-ribulosylformimino)-5-amino-1-(5''-phospho-D-ribosyl)-4-imidazolecarboxamide => D-erythro-1-(Imidazol-4-yl)glycerol 3-phosphate. N-(5'-Phospho-D-1'-ribulosylformimino)-5-amino-1-(5''-phospho-D-ribosyl)-4-imidazolecarboxamide + L-Glutamine <=> D-erythro-1-(Imidazol-4-yl)glycerol 3-phosphate + 1-(5'-Phosphoribosyl)-5-amino-4-imidazolecarboxamide + L-Glutamate (R04558, EC 4.3.2.10). Catalysed by imidazole glycerol-phosphate synthase subunit HisF: hisF (LVD17_18830); imidazole glycerol-phosphate synthase subunit HisH: hisH (LVD17_18840).
6. D-erythro-1-(Imidazol-4-yl)glycerol 3-phosphate => 3-(Imidazol-4-yl)-2-oxopropyl phosphate. D-erythro-1-(Imidazol-4-yl)glycerol 3-phosphate <=> 3-(Imidazol-4-yl)-2-oxopropyl phosphate + H2O (R03457, EC 4.2.1.19). Catalysed by imidazoleglycerol-phosphate dehydratase / histidinol-phosphatase: hisB (LVD17_18845).
7. 3-(Imidazol-4-yl)-2-oxopropyl phosphate <=> L-Histidinol phosphate. L-Histidinol phosphate + 2-Oxoglutarate <=> 3-(Imidazol-4-yl)-2-oxopropyl phosphate + L-Glutamate (R03243, EC 2.6.1.9). Catalysed by histidinol-phosphate aminotransferase: hisC (LVD17_18850).
8. L-Histidinol phosphate => L-Histidinol. L-Histidinol phosphate + H2O <=> L-Histidinol + Orthophosphate (R03013, EC 3.1.3.15). Catalysed by imidazoleglycerol-phosphate dehydratase / histidinol-phosphatase: hisB; histidinol-phosphatase (PHP family): LVD17_14855.
9. L-Histidinol => L-Histidinal. L-Histidinol + NAD+ <=> L-Histidinal + NADH + H+ (R03012, EC 1.1.1.23). Catalysed by histidinol dehydrogenase: hisD (LVD17_18855).
10. L-Histidinal => L-Histidine. L-Histidinal + H2O + NAD+ <=> L-Histidine + NADH + H+ (R01163, EC 1.1.1.23). Catalysed by histidinol dehydrogenase: hisD.

## Reaction sequence 2
1. L-Histidine => Urocanate. L-Histidine <=> Urocanate + Ammonia (R01168, EC 4.3.1.3). Catalysed by histidine ammonia-lyase: LVD17_13290, hutH (LVD17_16175).
2. Urocanate => 4-Imidazolone-5-propanoate. 4-Imidazolone-5-propanoate <=> Urocanate + H2O (R02914, EC 4.2.1.49). Catalysed by urocanate hydratase: LVD17_22100.
3. 4-Imidazolone-5-propanoate => N-Formimino-L-glutamate. 4-Imidazolone-5-propanoate + H2O <=> N-Formimino-L-glutamate (R02288, EC 3.5.2.7). Catalysed by imidazolonepropionase: hutI (LVD17_01030).
4. N-Formimino-L-glutamate => N-Formyl-L-glutamate. N-Formimino-L-glutamate + H2O <=> N-Formyl-L-glutamate + Ammonia (R02286, EC 3.5.3.13). Catalysed by formimidoylglutamate deiminase: hutF (LVD17_09520).
5. N-Formyl-L-glutamate => L-Glutamate. N-Formyl-L-glutamate + H2O <=> Formate + L-Glutamate (R00525, EC 3.5.1.68). Catalysed by N-formylglutamate deformylase: LVD17_09515.

## Further reactions
L-Histidine => Hercynine. L-Histidine + 3 S-Adenosyl-L-methionine + H+ <=> Hercynine + 3 S-Adenosyl-L-homocysteine (R01169, EC 2.1.1.44). Catalysed by L-histidine Nalpha-methyltransferase: egtD (LVD17_03685).
Imidazole-4-acetaldehyde => Imidazole-4-acetate. Imidazole-4-acetaldehyde + NAD+ + H2O <=> Imidazole-4-acetate + NADH + H+ (R04065, EC 1.2.1.3). Catalysed by aldehyde dehydrogenase (NAD+): LVD17_09690.

This pathway is Histidine metabolism - Fulvivirga ulvae.
KEGG pathway fua00340
Class: Metabolism > Amino acid metabolism

## Modules complete in this genome
Histidine biosynthesis, PRPP => histidine (M00026)
Histidine degradation, histidine => N-formiminoglutamate => glutamate (M00045)
